Prostaglandin biosynthesis in Canis lupus dingo

Class: Lipid metabolism. Proteins placed by automatic annotation (unreviewed entries).

Member: prostaglandin-E synthase (EC 5.3.99.3). Genes: PTGES3 (A0A8C0LKD0)
  prostaglandin H2 = prostaglandin E2 [RHEA:12893]
Member: prostaglandin-E synthase (EC 5.3.99.3). Genes: PTGES2 (A0A8C0KU43)
  prostaglandin H2 = prostaglandin E2 [RHEA:12893]
  prostaglandin H2 = (12S)-hydroxy-(5Z,8E,10E)-heptadecatrienoate + malonaldehyde [RHEA:48644]
Member: prostaglandin-endoperoxide synthase (EC 1.14.99.1). Genes: PTGS2 (A0A8C0KYA2)
  (5Z,8Z,11Z,14Z)-eicosatetraenoate + AH2 + 2 O2 = prostaglandin H2 + A + H2O [RHEA:23728]
  (9Z,12Z)-octadecadienoate + AH2 + O2 = (9R)-hydroxy-(10E,12Z)-octadecadienoate + A + H2O [RHEA:75447]
  (9Z,12Z)-octadecadienoate + AH2 + O2 = (9S)-hydroxy-(10E,12Z)-octadecadienoate + A + H2O [RHEA:75459]
  (9Z,12Z)-octadecadienoate + AH2 + O2 = (13S)-hydroxy-(9Z,11E)-octadecadienoate + A + H2O [RHEA:75451]
  (9Z,12Z)-octadecadienoate + AH2 + O2 = (13R)-hydroxy-(9Z,11E)-octadecadienoate + A + H2O [RHEA:75455]
  (5Z,8Z,11Z,14Z)-eicosatetraenoate + 2 O2 = prostaglandin G2 [RHEA:42596]
  prostaglandin G2 + AH2 = prostaglandin H2 + A + H2O [RHEA:42600]
  prostaglandin G3 + AH2 = prostaglandin H3 + A + H2O [RHEA:50448]
  2-(5Z,8Z,11Z,14Z)-eicosatetraenoyl-sn-glycero-3-phosphocholine + AH2 + O2 = 2-[(15S)-hydroxy-(5Z,8Z,11Z,13E)-eicosatetraenoyl]-sn-glycero-3-phosphocholine + A + H2O [RHEA:53684]
  2-glyceryl-prostaglandin G2 + AH2 = 2-glyceryl-prostaglandin H2 + A + H2O [RHEA:45292]
  (9Z,12Z)-octadecadienoate + AH2 + O2 = 9-hydroxy-(10E,12Z)-octadecadienoate + A + H2O [RHEA:50864]
  (5Z,8Z,11Z,14Z,17Z)-eicosapentaenoate + AH2 + O2 = (15R)-hydroxy-(5Z,8Z,11Z,13E,17Z)-eicosapentaenoate + A + H2O [RHEA:48840]
  prostaglandin G1 + AH2 = prostaglandin H1 + A + H2O [RHEA:50432]
  (5S)-hydroxy-(6E,8Z,11Z,14Z)-eicosatetraenoate + AH2 + O2 = (5S,15S)-dihydroxy-(6E,8Z,11Z,13E)-eicosatetraenoate + A + H2O [RHEA:48808]
  (5Z,8Z,11Z,14Z)-eicosatetraenoate + O2 = 11R-hydroperoxy-(5Z,8Z,12E,14Z)-eicosatetraenoate [RHEA:42280]
  (5Z,8Z,11Z,14Z,17Z)-eicosapentaenoate + AH2 + O2 = (11R)-hydroxy-(5Z,8Z,12E,14Z,17Z)-eicosapentaenoate + A + H2O [RHEA:50848]
  2-(5Z,8Z,11Z,14Z)-eicosatetraenoyl-sn-glycero-3-phosphoethanolamine + 2 O2 = 2-(prostaglandin G2)-sn-glycero-3-phosphoethanolamine [RHEA:54204]
  2-(prostaglandin G2)-sn-glycero-3-phosphoethanolamine + AH2 = 2-(prostaglandin H2)-sn-glycero-3-phosphoethanolamine + A + H2O [RHEA:54208]
  2-(prostaglandin G2)-sn-glycero-3-phosphocholine + AH2 = 2-(prostaglandin H2)-sn-glycero-3-phosphocholine + A + H2O [RHEA:54216]
  (5Z,8Z,11Z,14Z)-eicosatetraenoate + O2 = (15R)-hydroperoxy-(5Z,8Z,11Z,13E)-eicosatetraenoate [RHEA:42284]
  (5Z,8Z,11Z,14Z,17Z)-eicosapentaenoate + 2 O2 = prostaglandin G3 [RHEA:50444]
  (5Z,8Z,11Z,14Z,17Z)-eicosapentaenoate + AH2 + O2 = (18R)-hydroxy-(5Z,8Z,11Z,14Z,16E)-eicosapentaenoate + A + H2O [RHEA:48836]
  (7Z,10Z,13Z,16Z,19Z)-docosapentaenoate + AH2 + O2 = 13R-hydroxy-(7Z,10Z,14E,16Z,19Z)-docosapentaenoate + A + H2O [RHEA:48852]
  (4Z,7Z,10Z,13Z,16Z,19Z)-docosahexaenoate + AH2 + O2 = 17R-hydroxy-(4Z,7Z,10Z,13Z,15E,19Z)-docosahexaenoate + A + H2O [RHEA:48816]
  (4Z,7Z,10Z,13Z,16Z,19Z)-docosahexaenoate + AH2 + O2 = 13-hydroxy-(4Z,7Z,10Z,14E,16Z,19Z)-docosahexaenoate + A + H2O [RHEA:48820]
  2-(5Z,8Z,11Z,14Z)-eicosatetraenoyl-sn-glycero-3-phosphocholine + AH2 + O2 = 2-[(15R)-hydroxy-(5Z,8Z,11Z,13E)-eicosatetraenoyl]-sn-glycero-3-phosphocholine + A + H2O [RHEA:53680]
  (5S)-hydroxy-(6E,8Z,11Z,14Z)-eicosatetraenoate + AH2 + O2 = (5S,11R)-dihydroxy-(6E,8Z,12E,14Z)-eicosatetraenoate + A + H2O [RHEA:48804]
  (5Z,8Z,11Z,14Z,17Z)-eicosapentaenoate + AH2 + O2 = (15S)-hydroxy-(5Z,8Z,11Z,13E,17Z)-eicosapentaenoate + A + H2O [RHEA:50196]
  (5Z,8Z,11Z,14Z,17Z)-eicosapentaenoate + AH2 + O2 = (18S)-hydroxy-(5Z,8Z,11Z,14Z,16E)-eicosapentaenoate + A + H2O [RHEA:50200]
  (5S)-hydroxy-(6E,8Z,11Z,14Z)-eicosatetraenoate + AH2 + O2 = (5S,15R)-dihydroxy-(6E,8Z,11Z,13E)-eicosatetraenoate + A + H2O [RHEA:48812]
  (5Z,8Z,11Z,14Z)-eicosatetraenoate + AH2 + O2 = (11R)-hydroxy-(5Z,8Z,12E,14Z)-eicosatetraenoate + A + H2O [RHEA:50852]
  2-(5Z,8Z,11Z,14Z)-eicosatetraenoyl-sn-glycero-3-phosphocholine + 2 O2 = 2-(prostaglandin G2)-sn-glycero-3-phosphocholine [RHEA:54212]
  (9Z,12Z)-octadecadienoate + AH2 + O2 = 13-hydroxy-(9Z,11E)-octadecadienoate + A + H2O [RHEA:50860]
  2-(5Z,8Z,11Z,14Z)-eicosatetraenoyl-sn-glycero-3-phosphocholine + AH2 + O2 = 2-[(11R)-hydroxy-(5Z,8Z,12E,14Z)-eicosatetraenoyl]-sn-glycero-3-phosphocholine + A + H2O [RHEA:53676]
  (8Z,11Z,14Z)-eicosatrienoate + 2 O2 = prostaglandin G1 [RHEA:50424]
  2-(5Z,8Z,11Z,14Z-eicosatetraenoyl)-glycerol + 2 O2 = 2-glyceryl-prostaglandin G2 [RHEA:45288]
  (5Z,8Z,11Z,14Z)-eicosatetraenoate + AH2 + O2 = (15R)-hydroxy-(5Z,8Z,11Z,13E)-eicosatetraenoate + A + H2O [RHEA:50856]
  (15S)-hydroperoxy-(5Z,8Z,11Z,13E)-eicosatetraenoate + AH2 = (15S)-hydroxy-(5Z,8Z,11Z,13E)-eicosatetraenoate + A + H2O [RHEA:48856]
Member: prostaglandin-endoperoxide synthase (EC 1.14.99.1). Genes: PTGS1 (A0A8C0R1P8)
  (9Z,12Z)-octadecadienoate + AH2 + O2 = (13S)-hydroxy-(9Z,11E)-octadecadienoate + A + H2O [RHEA:75451]
  (9Z,12Z)-octadecadienoate + AH2 + O2 = (13R)-hydroxy-(9Z,11E)-octadecadienoate + A + H2O [RHEA:75455]
  (5Z,8Z,11Z,14Z)-eicosatetraenoate + AH2 + 2 O2 = prostaglandin H2 + A + H2O [RHEA:23728]
  (9Z,12Z)-octadecadienoate + AH2 + O2 = (9S)-hydroxy-(10E,12Z)-octadecadienoate + A + H2O [RHEA:75459]
  (9Z,12Z)-octadecadienoate + AH2 + O2 = (9R)-hydroxy-(10E,12Z)-octadecadienoate + A + H2O [RHEA:75447]
  prostaglandin G2 + AH2 = prostaglandin H2 + A + H2O [RHEA:42600]
  (5Z,8Z,11Z,14Z)-eicosatetraenoate + 2 O2 = prostaglandin G2 [RHEA:42596]
Member: prostaglandin-endoperoxide synthase (EC 1.14.99.1). Genes: PTGS1 (A0A8C0R1E5)
  (9Z,12Z)-octadecadienoate + AH2 + O2 = (13S)-hydroxy-(9Z,11E)-octadecadienoate + A + H2O [RHEA:75451]
  (9Z,12Z)-octadecadienoate + AH2 + O2 = (13R)-hydroxy-(9Z,11E)-octadecadienoate + A + H2O [RHEA:75455]
  (9Z,12Z)-octadecadienoate + AH2 + O2 = (9S)-hydroxy-(10E,12Z)-octadecadienoate + A + H2O [RHEA:75459]
  (9Z,12Z)-octadecadienoate + AH2 + O2 = (9R)-hydroxy-(10E,12Z)-octadecadienoate + A + H2O [RHEA:75447]
  (5Z,8Z,11Z,14Z)-eicosatetraenoate + AH2 + 2 O2 = prostaglandin H2 + A + H2O [RHEA:23728]
  (5Z,8Z,11Z,14Z)-eicosatetraenoate + 2 O2 = prostaglandin G2 [RHEA:42596]
  prostaglandin G2 + AH2 = prostaglandin H2 + A + H2O [RHEA:42600]
Member: prostaglandin-endoperoxide synthase (EC 1.14.99.1). Genes: PTGS2 (A0A8C0R270)
  (9Z,12Z)-octadecadienoate + AH2 + O2 = (13S)-hydroxy-(9Z,11E)-octadecadienoate + A + H2O [RHEA:75451]
  (9Z,12Z)-octadecadienoate + AH2 + O2 = (13R)-hydroxy-(9Z,11E)-octadecadienoate + A + H2O [RHEA:75455]
  (9Z,12Z)-octadecadienoate + AH2 + O2 = (9S)-hydroxy-(10E,12Z)-octadecadienoate + A + H2O [RHEA:75459]
  (9Z,12Z)-octadecadienoate + AH2 + O2 = (9R)-hydroxy-(10E,12Z)-octadecadienoate + A + H2O [RHEA:75447]
  (5Z,8Z,11Z,14Z)-eicosatetraenoate + AH2 + 2 O2 = prostaglandin H2 + A + H2O [RHEA:23728]
  prostaglandin G2 + AH2 = prostaglandin H2 + A + H2O [RHEA:42600]
  (5Z,8Z,11Z,14Z)-eicosatetraenoate + 2 O2 = prostaglandin G2 [RHEA:42596]
  (9Z,12Z)-octadecadienoate + AH2 + O2 = 13-hydroxy-(9Z,11E)-octadecadienoate + A + H2O [RHEA:50860]
  2-(5Z,8Z,11Z,14Z)-eicosatetraenoyl-sn-glycero-3-phosphocholine + 2 O2 = 2-(prostaglandin G2)-sn-glycero-3-phosphocholine [RHEA:54212]
  (5Z,8Z,11Z,14Z,17Z)-eicosapentaenoate + AH2 + O2 = (18R)-hydroxy-(5Z,8Z,11Z,14Z,16E)-eicosapentaenoate + A + H2O [RHEA:48836]
  (7Z,10Z,13Z,16Z,19Z)-docosapentaenoate + AH2 + O2 = 13R-hydroxy-(7Z,10Z,14E,16Z,19Z)-docosapentaenoate + A + H2O [RHEA:48852]
  (5S)-hydroxy-(6E,8Z,11Z,14Z)-eicosatetraenoate + AH2 + O2 = (5S,11R)-dihydroxy-(6E,8Z,12E,14Z)-eicosatetraenoate + A + H2O [RHEA:48804]
  (5Z,8Z,11Z,14Z,17Z)-eicosapentaenoate + AH2 + O2 = (15S)-hydroxy-(5Z,8Z,11Z,13E,17Z)-eicosapentaenoate + A + H2O [RHEA:50196]
  (5Z,8Z,11Z,14Z,17Z)-eicosapentaenoate + AH2 + O2 = (18S)-hydroxy-(5Z,8Z,11Z,14Z,16E)-eicosapentaenoate + A + H2O [RHEA:50200]
  (4Z,7Z,10Z,13Z,16Z,19Z)-docosahexaenoate + AH2 + O2 = 13-hydroxy-(4Z,7Z,10Z,14E,16Z,19Z)-docosahexaenoate + A + H2O [RHEA:48820]
  (15S)-hydroperoxy-(5Z,8Z,11Z,13E)-eicosatetraenoate + AH2 = (15S)-hydroxy-(5Z,8Z,11Z,13E)-eicosatetraenoate + A + H2O [RHEA:48856]
  (5Z,8Z,11Z,14Z)-eicosatetraenoate + O2 = 11R-hydroperoxy-(5Z,8Z,12E,14Z)-eicosatetraenoate [RHEA:42280]
  prostaglandin G3 + AH2 = prostaglandin H3 + A + H2O [RHEA:50448]
  2-(5Z,8Z,11Z,14Z)-eicosatetraenoyl-sn-glycero-3-phosphocholine + AH2 + O2 = 2-[(15S)-hydroxy-(5Z,8Z,11Z,13E)-eicosatetraenoyl]-sn-glycero-3-phosphocholine + A + H2O [RHEA:53684]
  (5S)-hydroxy-(6E,8Z,11Z,14Z)-eicosatetraenoate + AH2 + O2 = (5S,15S)-dihydroxy-(6E,8Z,11Z,13E)-eicosatetraenoate + A + H2O [RHEA:48808]
  2-glyceryl-prostaglandin G2 + AH2 = 2-glyceryl-prostaglandin H2 + A + H2O [RHEA:45292]
  (5Z,8Z,11Z,14Z,17Z)-eicosapentaenoate + AH2 + O2 = (15R)-hydroxy-(5Z,8Z,11Z,13E,17Z)-eicosapentaenoate + A + H2O [RHEA:48840]
  prostaglandin G1 + AH2 = prostaglandin H1 + A + H2O [RHEA:50432]
  2-(5Z,8Z,11Z,14Z-eicosatetraenoyl)-glycerol + 2 O2 = 2-glyceryl-prostaglandin G2 [RHEA:45288]
  2-(5Z,8Z,11Z,14Z)-eicosatetraenoyl-sn-glycero-3-phosphocholine + AH2 + O2 = 2-[(11R)-hydroxy-(5Z,8Z,12E,14Z)-eicosatetraenoyl]-sn-glycero-3-phosphocholine + A + H2O [RHEA:53676]
  (5Z,8Z,11Z,14Z,17Z)-eicosapentaenoate + AH2 + O2 = (11R)-hydroxy-(5Z,8Z,12E,14Z,17Z)-eicosapentaenoate + A + H2O [RHEA:50848]
  2-(5Z,8Z,11Z,14Z)-eicosatetraenoyl-sn-glycero-3-phosphoethanolamine + 2 O2 = 2-(prostaglandin G2)-sn-glycero-3-phosphoethanolamine [RHEA:54204]
  2-(5Z,8Z,11Z,14Z)-eicosatetraenoyl-sn-glycero-3-phosphocholine + AH2 + O2 = 2-[(15R)-hydroxy-(5Z,8Z,11Z,13E)-eicosatetraenoyl]-sn-glycero-3-phosphocholine + A + H2O [RHEA:53680]
  (5Z,8Z,11Z,14Z)-eicosatetraenoate + AH2 + O2 = (15R)-hydroxy-(5Z,8Z,11Z,13E)-eicosatetraenoate + A + H2O [RHEA:50856]
  2-(prostaglandin G2)-sn-glycero-3-phosphoethanolamine + AH2 = 2-(prostaglandin H2)-sn-glycero-3-phosphoethanolamine + A + H2O [RHEA:54208]
  2-(prostaglandin G2)-sn-glycero-3-phosphocholine + AH2 = 2-(prostaglandin H2)-sn-glycero-3-phosphocholine + A + H2O [RHEA:54216]
  (9Z,12Z)-octadecadienoate + AH2 + O2 = 9-hydroxy-(10E,12Z)-octadecadienoate + A + H2O [RHEA:50864]
  (5S)-hydroxy-(6E,8Z,11Z,14Z)-eicosatetraenoate + AH2 + O2 = (5S,15R)-dihydroxy-(6E,8Z,11Z,13E)-eicosatetraenoate + A + H2O [RHEA:48812]
  (5Z,8Z,11Z,14Z)-eicosatetraenoate + AH2 + O2 = (11R)-hydroxy-(5Z,8Z,12E,14Z)-eicosatetraenoate + A + H2O [RHEA:50852]
  (5Z,8Z,11Z,14Z)-eicosatetraenoate + O2 = (15R)-hydroperoxy-(5Z,8Z,11Z,13E)-eicosatetraenoate [RHEA:42284]
  (5Z,8Z,11Z,14Z,17Z)-eicosapentaenoate + 2 O2 = prostaglandin G3 [RHEA:50444]
  (8Z,11Z,14Z)-eicosatrienoate + 2 O2 = prostaglandin G1 [RHEA:50424]
  (4Z,7Z,10Z,13Z,16Z,19Z)-docosahexaenoate + AH2 + O2 = 17R-hydroxy-(4Z,7Z,10Z,13Z,15E,19Z)-docosahexaenoate + A + H2O [RHEA:48816]
Other members. Genes: PTGS1 (A0A8C0KR96)
